One subsystem of Path2Models BMID000000140833, a genome-scale metabolic model of Populus trichocarpa: 22 reactions and 115 genes.
The model assigns no subsystems; reactions are grouped by the KEGG pathway of their KEGG reaction, so a group may be only a fragment of its pathway. Arrows are two-way because the pipeline did not curate directions.

1. Succinate:CoA ligase (ADP-forming), EC 6.2.1.4, 6.2.1.5
   ADP + phosphate + succinyl-CoA(5-) ⇌ CoA + succinate(2-) + ATP  (intracellular)
   Genes: POPTR_422788 or POPTR_553334 or POPTR_730613 or POPTR_827745 or POPTR_831388

2. Succinate:(acceptor) oxidoreductase, EC 1.3.5.1, 1.3.99.1
   H(+) + succinate(2-) + FAD ⇌ H(+) + FADH2 + fumarate(2-)  (intracellular)
   Genes: POPTR_219180 or POPTR_593943 or POPTR_815545

3. (S)-malate hydro-lyase (fumarate-forming), EC 4.2.1.2
   H2O + fumarate(2-) ⇌ (S)-malate  (intracellular)
   Genes: POPTR_552480

4. (S)-malate:NAD+ oxidoreductase, EC 1.1.1.299, 1.1.1.37, 1.1.1.38
   H(+) + NADH(2-) + oxaloacetate ⇌ NAD(+) + (S)-malate  (intracellular)
   Genes: POPTR_551994 or POPTR_551996 or POPTR_564942 or POPTR_583880 or POPTR_649749 or POPTR_707785 or POPTR_747123 or POPTR_758803 or POPTR_785828 or POPTR_798097 or POPTR_820117 or POPTR_822907 or POPTR_837445

5. (S)-3-Hydroxybutanoyl-CoA:NAD+ oxidoreductase, EC 1.1.1.157, 1.1.1.211, 1.1.1.35
   H(+) + NADH(2-) + acetoacetyl-CoA(4-) ⇌ (S)-3-hydroxybutanoyl-CoA(4-) + NAD(+)  (intracellular)
   Genes: POPTR_725677 or POPTR_825852 or POPTR_742962

6. (S)-3-Hydroxybutanoyl-CoA hydro-lyase, EC 4.2.1.-, 4.2.1.116, 4.2.1.17, 4.2.1.55
   H2O + crotonoyl-CoA(4-) ⇌ (S)-3-hydroxybutanoyl-CoA(4-)  (intracellular)
   Genes: POPTR_725677 or POPTR_825852

7. 5-methyltetrahydrofolate:NAD+ oxidoreductase, EC 1.5.1.20
   H(+) + NADH(2-) + (6R)-5,10-methylenetetrahydrofolate ⇌ 5-methyltetrahydrofolate(2-) + NAD(+)  (intracellular)
   Genes: POPTR_654300 or POPTR_828552

8. isocitrate hydro-lyase (cis-aconitate-forming), EC 4.2.1.3
   H2O + cis-aconitate(3-) ⇌ isocitrate(3-)  (intracellular)
   Genes: POPTR_246575 or POPTR_585679 or POPTR_593790 or POPTR_816803

9. Isocitrate:NADP+ oxidoreductase (decarboxylating), EC 1.1.1.42
   CO(2) + 2-oxoglutarate + NADPH ⇌ NADP(+) + isocitrate(3-)  (intracellular)
   Genes: POPTR_648243 or POPTR_770098 or POPTR_797853 or POPTR_803363 or POPTR_558763 or POPTR_589452 or POPTR_819931 or POPTR_825258 or POPTR_827247 or POPTR_832930

10. 3-oxopropanoate:NADP+ oxidoreductase (CoA-malonylating), EC 1.2.1.-, 1.2.1.18, 1.2.1.75
   H(+) + malonyl-CoA(5-) + NADPH ⇌ CoA + 3-oxopropanoate + NADP(+)  (intracellular)
   Genes: POPTR_1087520 or POPTR_202375 or POPTR_846793 or POPTR_863097

11. citrate hydro-lyase (cis-aconitate-forming), EC 4.2.1.3, 4.2.1.4
   H2O + cis-aconitate(3-) ⇌ citrate  (intracellular)
   Genes: POPTR_246575 or POPTR_585679 or POPTR_593790 or POPTR_816803

12. acetyl-CoA:oxaloacetate C-acetyltransferase [(pro-S)-carboxymethyl-forming, ADP-phosphorylating], EC 2.3.3.8, 4.1.3.6
   CoA + citrate + ATP ⇌ acetyl-CoA(4-) + oxaloacetate + ADP + phosphate  (intracellular)
   Genes: POPTR_656642 or POPTR_658317 or POPTR_723928 or POPTR_823560 or POPTR_827990 or POPTR_832869 or POPTR_732045 or POPTR_735490 or POPTR_837325

13. Acetate:CoA ligase (AMP-forming), EC 6.2.1.1
   diphosphate(3-) + AMP + acetyl-CoA(4-) ⇌ CoA + acetate + ATP  (intracellular)
   Genes: POPTR_572831

14. Acetyl-CoA:acetyl-CoA C-acetyltransferase, EC 2.3.1.16, 2.3.1.9
   CoA + acetoacetyl-CoA(4-) ⇌ 2 acetyl-CoA(4-)  (intracellular)
   Genes: POPTR_652350 or POPTR_732472

15. Acetyl-CoA:carbon-dioxide ligase (ADP-forming), EC 6.4.1.2
   H(+) + malonyl-CoA(5-) + ADP + phosphate ⇌ acetyl-CoA(4-) + ATP + bicarbonate  (intracellular)
   Genes: POPTR_1098219 or POPTR_556403 or POPTR_559146 or POPTR_560869 or POPTR_576915 or POPTR_665593 or POPTR_673504 or POPTR_736443 or POPTR_830215 or POPTR_831870 or accD [Poptr_cp032]

16. pyruvate:ferredoxin 2-oxidoreductase (CoA-acetylating), EC 1.2.7.-, 1.2.7.1
   H(+) + CO(2) + reduced ferredoxin + acetyl-CoA(4-) ⇌ CoA + oxidized ferredoxin + pyruvate  (intracellular)
   Genes: POPTR_1090032 or POPTR_1108459 or POPTR_1113734 or POPTR_225878 or POPTR_414358 or POPTR_656596 or POPTR_657555 or POPTR_668506 or POPTR_714482 or POPTR_720147 or POPTR_740652 or POPTR_755473 or POPTR_756649 or POPTR_820229 or POPTR_829373

17. 2-oxoglutarate:ferredoxin oxidoreductase (decarboxylating), EC 1.2.7.3
   2 H(+) + CO(2) + 2 reduced ferredoxin + succinyl-CoA(5-) ⇌ CoA + 2 oxidized ferredoxin + 2-oxoglutarate  (intracellular)
   Genes: POPTR_225878 or POPTR_656596 or POPTR_720147 or POPTR_724772 or POPTR_727965 or POPTR_820318 or POPTR_834940

18. ATP:pyruvate,phosphate phosphotransferase, EC 2.7.9.1
   pyruvate + ATP + phosphate ⇌ H(+) + diphosphate(3-) + AMP + phosphoenolpyruvate  (intracellular)
   Genes: POPTR_565688

19. phosphate:oxaloacetate carboxy-lyase (adding phosphate;phosphoenolpyruvate-forming), EC 4.1.1.31
   H(+) + oxaloacetate + phosphate ⇌ CO(2) + H2O + phosphoenolpyruvate  (intracellular)
   Genes: POPTR_552645 or POPTR_564468 or POPTR_728315 or POPTR_745223 or POPTR_719763 or POPTR_816402

20. ATP:pyruvate,water phosphotransferase, EC 2.7.9.2
   H2O + pyruvate + ATP ⇌ 2 H(+) + AMP + phosphoenolpyruvate + phosphate  (intracellular)
   Genes: POPTR_1069772 or POPTR_1087400 or POPTR_1109792 or POPTR_422890 or POPTR_563414 or POPTR_569454 or POPTR_580106 or POPTR_589553 or POPTR_660010 or POPTR_780245 or POPTR_797004 or POPTR_817653 or POPTR_821944 or POPTR_832481 or POPTR_832826 or POPTR_833892 or POPTR_943941

21. Formate:tetrahydrofolate ligase (ADP-forming), EC 3.5.4.9, 6.3.4.3
   ATP + formate + (6S)-5,6,7,8-tetrahydrofolate ⇌ 10-formyltetrahydrofolate(2-) + ADP + phosphate  (intracellular)
   Genes: POPTR_711662 or POPTR_829297 or POPTR_833594 or POPTR_837714

22. 3-Hydroxypropionyl-CoA hydro-lyase, EC 4.2.1.116, 4.2.1.17
   H2O + acryloyl-CoA(4-) ⇌ 3-hydroxypropanoyl-CoA(4-)  (intracellular)
   Genes: POPTR_725677 or POPTR_825852

Genes: POPTR_572831, POPTR_422788, POPTR_553334, POPTR_730613, POPTR_827745, POPTR_831388, POPTR_656642, POPTR_658317, POPTR_723928, POPTR_823560, POPTR_827990, POPTR_832869, POPTR_732045, POPTR_735490, POPTR_837325, POPTR_552480, POPTR_246575, POPTR_585679, POPTR_593790, POPTR_816803, POPTR_551994, POPTR_551996, POPTR_564942, POPTR_583880, POPTR_649749, POPTR_707785, POPTR_747123, POPTR_758803, POPTR_785828, POPTR_798097, POPTR_820117, POPTR_822907, POPTR_837445, POPTR_725677, POPTR_825852, POPTR_742962, POPTR_652350, POPTR_732472, POPTR_648243, POPTR_770098, POPTR_797853, POPTR_803363, POPTR_558763, POPTR_589452, POPTR_819931, POPTR_825258, POPTR_827247, POPTR_832930, POPTR_552645, POPTR_564468, POPTR_728315, POPTR_745223, POPTR_719763, POPTR_816402, POPTR_565688, POPTR_1098219, POPTR_556403, POPTR_559146, POPTR_560869, POPTR_576915, POPTR_665593, POPTR_673504, POPTR_736443, POPTR_830215, POPTR_831870, accD, POPTR_1087520, POPTR_202375, POPTR_846793, POPTR_863097, POPTR_654300, POPTR_828552, POPTR_711662, POPTR_829297, POPTR_833594, POPTR_837714, POPTR_1090032, POPTR_1108459, POPTR_1113734, POPTR_225878, POPTR_414358, POPTR_656596, POPTR_657555, POPTR_668506, POPTR_714482, POPTR_720147, POPTR_740652, POPTR_755473, POPTR_756649, POPTR_820229, POPTR_829373, POPTR_1069772, POPTR_1087400, POPTR_1109792, POPTR_422890, POPTR_563414, POPTR_569454, POPTR_580106, POPTR_589553, POPTR_660010, POPTR_780245, POPTR_797004, POPTR_817653, POPTR_821944, POPTR_832481, POPTR_832826, POPTR_833892, POPTR_943941, POPTR_724772, POPTR_727965, POPTR_820318, POPTR_834940, POPTR_219180, POPTR_593943, POPTR_815545

Subsystem: Carbon fixation pathways in prokaryotes